A KEGG organism pathway
Organism: Dasypus novemcinctus (nine-banded armadillo) (Eukaryotes > Animals > Mammals > other Eutheria)
The steps and any description are KEGG's general ones. This genome's genes are matched to them by orthology.

Interactions and regulation (reference wiring, genes placed by orthology):
  Key: -> activation, -| inhibition, => induced expression, =| repressed expression, --- binding, -+- dissociation, ..> indirect effect, -/- lost interaction, ... state change.
  the complex of VCL + TLN1/TLN2 -> ACTG1 group (ACTG1, 101411761 [ACTB_G1], 101428967 [ACTB_G1], 101440550 [ACTB_G1], 101442163 [ACTB_G1])
  the complex of ITGA5 + ITGB1 -> SRC; PTK2
  the complex of ITGA5 + ITGB1 --- ACTN4/ACTN1; ILK; TLN1/TLN2
  TLN1/TLN2 --- VCL
  ILK -> ACTG1 group
  ACTN4/ACTN1 -> ACTG1 group
  PTK2 --- TLN1/TLN2
  PTK2 -> CTTN/HCLS1; the complex of BCAR1 + CRK/CRKL; PXN (phosphorylation)
  PTK2 -> RHOA/101443396 [RHOA] (indirect effect)
  RHOA/101443396 [RHOA] -> DIAPH1; ROCK1/ROCK2
  DIAPH1 -> ACTG1 group (indirect effect)
  ROCK1/ROCK2 -> MYL2 group (MYL2, MYL7, MYL9, MYL10, MYL11, 101441570 [MYL12], 101442307 [MYL12]) (phosphorylation)
  MYL2 group -> ACTG1 group (indirect effect)
  PXN -> the complex of BCAR1 + CRK/CRKL
  PXN -> CDC42 (indirect effect)
  the complex of BCAR1 + CRK/CRKL -> ELMO1/ELMO2
  CTTN/HCLS1 -> CRK/CRKL; ACTR2 group (ACTR2, ACTR3B, ACTR3, ARPC5L, ARPC5, ARPC4, ARPC3, ARPC1B, ARPC1A, ARPC2, 101425573 [ARPC1A_B])
  ACTR2 group -> ACTG1 group
  SRC --- TLN1/TLN2
  SRC -> CTTN/HCLS1; the complex of BCAR1 + CRK/CRKL; PXN (phosphorylation)
  SRC -> RHOA/101443396 [RHOA] (indirect effect)
  the complex of DOCK1 + ELMO1/ELMO2 -> RAC1
  RAC1 -> WASF1/WASF2
  WASF1/WASF2 -> ACTR2 group
  CDC42 --- WASL
  WASL -> ACTR2 group
  WASL --- VCL
  VCL --- PFN2 group (PFN2, PFN3, PFN1, PFN4, 101411780 [PFN])
  1-Phosphatidyl-1D-myo-inositol 5-phosphate -> EGFR
  EGFR -> PIK3CB group (PIK3CB, PIK3CD, PIK3CA, PIK3R3, PIK3R2, PIK3R1)
  PIK3CB group -> Phosphatidylinositol-3,4,5-trisphosphate
  Phosphatidylinositol-3,4,5-trisphosphate -> CYTH2 group (CYTH2, CYTH3, CYTH1, CYTH4); AKT2/AKT3/AKT1
  CYTH2 group -> ARF6
  ARF6 -> ARF1/101417169 [ARF1_2]
  ARF1/101417169 [ARF1_2] -> WASF1/WASF2
  AKT2/AKT3/AKT1 -> MDM2 (phosphorylation)
  AKT2/AKT3/AKT1 -> RPS6KB2/RPS6KB1 (phosphorylation, indirect effect)
  AKT2/AKT3/AKT1 -| FOXO1 group (FOXO1, FOXO3, FOXO4, FOXO6, 105745292 [FOXO1]); GSK3A/GSK3B (phosphorylation)
  MDM2 -| TP53
  TP53 => BCL2L1; BCL2
  ATM -> TP53
  PLCB3 group (PLCB3, PLCB4, PLCB1, PLCB2, PLCD3, PLCD1, PLCE1, PLCG1, PLCG2, PLCZ1) -> D-myo-Inositol 1,4,5-trisphosphate
  D-myo-Inositol 1,4,5-trisphosphate -> ITPR1/ITPR2/ITPR3
  ITPR1/ITPR2/ITPR3 -> Calcium cation
  Calcium cation -> CAST
  CAST -| the complex of CAPNS1 + CAPN1/CAPN2
  CAPN1/CAPN2 -| TP53 (phosphorylation)
  BNIP3 -> PPID
  the complex of HK2 group (HK2, HK3, HK1, HKDC1) + VDAC1 -| BAX (indirect effect)
  BAX -> CYCS group (CYCS, 101413908 [CYC], 101416149 [CYC], 101433110 [CYC], 101442884 [CYC], 111759729 [CYC], 111763660 [CYC], 111764560 [CYC]) (indirect effect)
  IL1B -> IL1R1
  IL1R1 -> TRAF6 (indirect effect)
  TRAF6 -> the complex of TAB1/TAB2/TAB3 + MAP3K7
  the complex of TAB1/TAB2/TAB3 + MAP3K7 -> CHUK/IKBKB (phosphorylation)
  Lipopolysaccharide -> 101425522 [CD14]/101428020 [CD14]
  101425522 [CD14]/101428020 [CD14] -> TLR4
  TLR4 -> TRAF6 (indirect effect)
  CASP4/101425305 [CASP4] -> IL1B; IL18 (indirect effect)
  TNF -> TNFRSF1A
  TNFRSF1A -> the complex of TRAF2/TRAF5 + RIPK1 + TRADD
  the complex of TRAF2/TRAF5 + RIPK1 + TRADD -> the complex of TAB1/TAB2/TAB3 + MAP3K7
  TLR5 -> TRAF6 (indirect effect)
  the complex of UBE2N/101440826 [UBE2N] + UBE2V2 group (UBE2V2, UBE2V1, 101413700 [UBE2V], 101415367 [UBE2V]) -> TRAF2/TRAF5 (ubiquitination)
  101413163 [TNIP1] -| IKBKG
  the complex of CHUK/IKBKB + IKBKG phosphorylates NFKBIA/NFKBIB
  NFKBIA/NFKBIB -+- the complex of NFKB1 + RELA
  the complex of NFKB1 + RELA => TNF; CXCL8; TIFA
  the complex of RBX1 group (RBX1, CUL1, SKP1, 101437683 [SKP1]) + FBXW11/BTRC + UBE2D2 group (UBE2D2, UBE2D3, UBE2D1, 111764391 [UBE2D]) -> NFKBIA/NFKBIB (ubiquitination)
  U2AF1/U2AF1L4 => CXCL8; CCL5; CSF2; IL1B
  Diacylglycerol -> PRKCD/PRKCE/PRKCQ
  PRKCD/PRKCE/PRKCQ -> TRAF2 (indirect effect)
  TRAF2 -> RIPK1
  RIPK1 -> the complex of TAB1/TAB2/TAB3 + MAP3K7
  the complex of RBCK1 + RNF31 + SHARPIN -> RIPK1 (ubiquitination)
  Diacylglycerol -> the complex of BCL10/101411079 [BCL10] + MALT1 (indirect effect)
  the complex of BCL10/101411079 [BCL10] + MALT1 -> TRAF6
  D-glycero-beta-D-manno-Heptose 1,7-bisphosphate -> TIFA (indirect effect)
  TIFA -> TRAF6
  the complex of UBE2V2 group + UBE2N/101440826 [UBE2N] -> TRAF6
  the complex of NOD1 + ARHGEF2 -> RIPK2
  RIPK2 -> CHUK/IKBKB (phosphorylation)
  RIPK2 -> MAPK10/MAPK8/MAPK9 (indirect effect)
  RIPK2 => BCL2 (indirect effect)
  BCL2 -| PPID
  MAPK10/MAPK8/MAPK9 -> JUN (phosphorylation)
  ARF1/101417169 [ARF1_2] -> STING1
  STING1 -> TBK1
  TBK1 -> IRF3
  IRF3 => IFNB1
  MAPK1/MAPK3 -> RPS6KA5 (phosphorylation)
  RPS6KA5 -> H3-3B group (H3-3B, H3-3A, H3-4, H3C3, 101415819 [H3], 101422723 [H3], 101425821 [H3], 101427758 [H3], 101432271 [H3], 101438452 [H3], 101443856 [H3], 101446585 [H3]); CBX3 (phosphorylation)
  H3-3B group => CXCL8
  CBX3 => CXCL8
  the complex of ATG16L1/101417973 [ATG16L1] + ATG5 + ATG12 -> MAP1LC3B/MAP1LC3A/101423479 [MAP1LC]
  MYD88 -> TBK1 (indirect effect)
  RRAGA group (RRAGA, RRAGB, RRAGD, RRAGC) -> MTOR/RPTOR
  1-Phosphatidyl-1D-myo-inositol 3-phosphate --- WIPI1/WIPI2
  WIPI1/WIPI2 --- TECPR1
  TECPR1 --- ATG5
  MAP1LC3B/MAP1LC3A/101423479 [MAP1LC] --- SQSTM1; CALCOCO2
  CALCOCO2 --- RPS27A group (RPS27A, UBB, UBC, 101430401 [RP-L40e], 101433896 [RP-L40e], 101434452 [RP-L40e], 101435506 [RP-L40e], 111759830 [RP-L40e], 101429945 [RP-S27Ae], 101412320 [UBB_C], 101425186 [UBB_C]); SEPTIN2 group (SEPTIN2, SEPTIN9, SEPTIN3, SEPTIN12, SEPTIN8, SEPTIN6, SEPTIN11, SEPTIN7, 101431710 [SEPT7])
  SQSTM1 --- RPS27A group; SEPTIN2 group
  C3/101411049 [C3] is linked to ATG16L1/101417973 [ATG16L1] (relation type not given)
  ATG16L1/101417973 [ATG16L1] is linked to MAP1LC3B/MAP1LC3A/101423479 [MAP1LC] (relation type not given)
  FNBP1/FNBP1L -| SQSTM1; CALCOCO2 (indirect effect)
  GLMN -| NLRP3; NLRC4
  NLRP3 -> the complex of PYCARD + CASP1
  NLRC4 -> the complex of PYCARD + CASP1
  CASP1 -> IL1B; IL18

Genes:
  HK2 (101420683): hexokinase-2 [K00844; EC 2.7.1.1]
  HK3 (101422567): hexokinase-3 [K00844; EC 2.7.1.1]
  HK1 (101429566): hexokinase-1 [K00844; EC 2.7.1.1]
  HKDC1 (101440515): putative hexokinase HKDC1 isoform X1 [K00844; EC 2.7.1.1]
  PIK3C3 (101421948): phosphatidylinositol 3-kinase catalytic subunit type 3 [K00914; EC 2.7.1.137]
  PIK3CB (101426945): phosphatidylinositol 4,5-bisphosphate 3-kinase catalytic subunit beta isoform [K00922; EC 2.7.1.153]
  PIK3CD (101443761): phosphatidylinositol 4,5-bisphosphate 3-kinase catalytic subunit delta isoform isoform X1 [K00922; EC 2.7.1.153]
  PIK3CA (101444276): phosphatidylinositol 4,5-bisphosphate 3-kinase catalytic subunit alpha isoform [K00922; EC 2.7.1.153]
  PLCG1 (101411498): 1-phosphatidylinositol 4,5-bisphosphate phosphodiesterase gamma-1 [K01116; EC 3.1.4.11]
  CAPN1 (101447000): calpain-1 catalytic subunit [K01367; EC 3.4.22.52]
  CASP1 (101418396): caspase-1 isoform X1 [K01370; EC 3.4.22.36]
  BAX (101432154): apoptosis regulator BAX [K02159]
  BCL2 (101445333): apoptosis regulator Bcl-2 isoform X1 [K02161]
  NFKB1 (101437556): LOW QUALITY PROTEIN: nuclear factor NF-kappa-B p105 subunit [K02580]
  NFKBIB (101425701): NF-kappa-B inhibitor beta [K02581]
  PIK3R3 (101423744): phosphatidylinositol 3-kinase regulatory subunit gamma [K02649]
  PIK3R2 (101433347): phosphatidylinositol 3-kinase regulatory subunit beta [K02649]
  PIK3R1 (101435351): phosphatidylinositol 3-kinase regulatory subunit alpha isoform X1 [K02649]
  RIPK1 (101427202): receptor-interacting serine/threonine-protein kinase 1 [K02861; EC 2.7.11.1]
  101430401: ubiquitin-large subunit ribosomal protein L40e [K02927]
  101433896: ubiquitin-large subunit ribosomal protein L40e [K02927]
  101434452: ubiquitin-large subunit ribosomal protein L40e [K02927]
  101435506: ubiquitin-large subunit ribosomal protein L40e [K02927]
  111759830: ubiquitin-large subunit ribosomal protein L40e [K02927]
  101429945: ubiquitin-small subunit ribosomal protein S27Ae [K02977]
  RPS27A (101434303): ubiquitin-40S ribosomal protein S27a [K02977]
  GSK3B (101417330): glycogen synthase kinase-3 beta isoform X1 [K03083; EC 2.7.11.26]
  SKP1 (101411899): S-phase kinase-associated protein 1 [K03094]
  101437683: S-phase kinase-associated protein 1 [K03094]
  TNF (101420445): tumor necrosis factor [K03156]
  TNFRSF1A (101431862): tumor necrosis factor receptor superfamily member 1A [K03158]
  TRADD (101428737): tumor necrosis factor receptor type 1-associated DEATH domain protein [K03171]
  TRAF2 (101412100): TNF receptor-associated factor 2 [K03173; EC 2.3.2.27]
  TRAF6 (101438500): TNF receptor-associated factor 6 [K03175; EC 2.3.2.27]
  CUL1 (101415205): LOW QUALITY PROTEIN: cullin-1 [K03347]
  FBXW11 (101429650): F-box/WD repeat-containing protein 11 [K03362]
  BTRC (101441891): F-box/WD repeat-containing protein 1A isoform X1 [K03362]
  CAPN2 (101424691): calpain-2 catalytic subunit isoform X2 [K03853; EC 3.4.22.53]
  RBX1 (101444027): E3 ubiquitin-protein ligase RBX1 [K03868; EC 2.3.2.32]
  101411049: complement C3-like [K03990]
  C3 (101421283): LOW QUALITY PROTEIN: complement C3-like [K03990]
  CAST (101431356): calpastatin [K04281]
  EGFR (105746538): epidermal growth factor receptor [K04361; EC 2.7.10.1]
  MAPK1 (101430570): mitogen-activated protein kinase 1 [K04371; EC 2.7.11.24]
  MAPK3 (101435742): mitogen-activated protein kinase 3 [K04371; EC 2.7.11.24]
  IL1R1 (101447218): interleukin-1 receptor type 1 isoform X1 [K04386]
  101425522: monocyte differentiation antigen CD14 [K04391]
  101428020: monocyte differentiation antigen CD14 [K04391]
  RAC1 (101421086): LOW QUALITY PROTEIN: ras-related C3 botulinum toxin substrate 1 [K04392]
  CDC42 (101421534): cell division control protein 42 homolog isoform X1 [K04393]
  CASP4 (101418845): caspase 4 [K04394; EC 3.4.22.57, 3.4.22.64]
  101425305: caspase 4 [K04394; EC 3.4.22.57, 3.4.22.64]
  TAB1 (101412966): TGF-beta-activated kinase 1 and MAP3K7-binding protein 1 isoform X1 [K04403]
  TAB2 (101447376): TGF-beta-activated kinase 1 and MAP3K7-binding protein 2 isoform X1 [K04404]
  MAP3K7 (101416090): mitogen-activated protein kinase kinase kinase 7 isoform X1 [K04427; EC 2.7.11.25]
  CRK (101424990): adapter molecule crk isoform X1 [K04438]
  CRKL (101434926): crk-like protein isoform X1 [K04438]
  MAPK10 (101416102): mitogen-activated protein kinase 10 isoform X1 [K04440; EC 2.7.11.24]
  MAPK8 (101421932): mitogen-activated protein kinase 8 isoform X1 [K04440; EC 2.7.11.24]
  MAPK9 (101423710): mitogen-activated protein kinase 9 [K04440; EC 2.7.11.24]
  MAPK12 (101415496): mitogen-activated protein kinase 12 isoform X2 [K04441; EC 2.7.11.24]
  MAPK11 (101416217): mitogen-activated protein kinase 11 isoform X1 [K04441; EC 2.7.11.24]
  MAPK14 (101425795): mitogen-activated protein kinase 14 isoform X1 [K04441; EC 2.7.11.24]
  MAPK13 (101426841): mitogen-activated protein kinase 13 isoform X2 [K04441; EC 2.7.11.24]
  RPS6KA5 (101418890): ribosomal protein S6 kinase alpha-5 [K04445; EC 2.7.11.1]
  JUN (101412001): transcription factor AP-1 [K04448]
  TP53 (101416069): cellular tumor antigen p53 [K04451]
  AKT2 (101419022): RAC-beta serine/threonine-protein kinase isoform X1 [K04456; EC 2.7.11.1]
  AKT3 (101428799): RAC-gamma serine/threonine-protein kinase isoform X1 [K04456; EC 2.7.11.1]
  AKT1 (101445813): RAC-alpha serine/threonine-protein kinase [K04456; EC 2.7.11.1]
  CHUK (101429772): inhibitor of nuclear factor kappa-B kinase subunit alpha isoform X1 [K04467; EC 2.7.11.10]
  RHOA (101413434): transforming protein RhoA [K04513]
  101443396: transforming protein RhoA-like isoform X1 [K04513]
  ROCK1 (101439506): rho-associated protein kinase 1 isoform X2 [K04514; EC 2.7.11.39]
  IL1B (101445167): interleukin-1 beta [K04519]
  BCL2L1 (101427892): bcl-2-like protein 1 isoform X1 [K04570]
  RPS6KB2 (101434210): ribosomal protein S6 kinase beta-2 [K04688; EC 2.7.11.1]
  RPS6KB1 (101439255): ribosomal protein S6 kinase beta-1 isoform X1 [K04688; EC 2.7.11.1]
  ATM (101418100): serine-protein kinase ATM [K04728; EC 2.7.11.1]
  MYD88 (101431630): LOW QUALITY PROTEIN: myeloid differentiation primary response protein MyD88 [K04729]
  NFKBIA (101412730): LOW QUALITY PROTEIN: NF-kappa-B inhibitor alpha [K04734]
  RELA (101417885): transcription factor p65 [K04735]
  ITPR1 (101429543): inositol 1,4,5-trisphosphate receptor type 1 [K04958]
  ITPR2 (101423325): inositol 1,4,5-trisphosphate receptor type 2 [K04959]
  ITPR3 (101425999): inositol 1,4,5-trisphosphate receptor type 3 [K04960]
  TBK1 (101429820): serine/threonine-protein kinase TBK1 [K05410; EC 2.7.11.10]
  IRF3 (101415954): interferon regulatory factor 3 [K05411]
  IFNB1 (101410923): interferon beta [K05415]
  CSF2 (101424799): granulocyte-macrophage colony-stimulating factor [K05427]
  IL18 (101427328): interleukin-18 [K05482]
  101411761: actin, clone 302-like [K05692]
  ACTG1 (101419023): actin, cytoplasmic 1 [K05692]
  101428967: actin, cytoplasmic 1-like [K05692]
  101440550: LOW QUALITY PROTEIN: actin, clone 302-like [K05692]
  101442163: actin, clone 302-like [K05692]
  ACTN4 (101421870): alpha-actinin-4 isoform X1 [K05699]
  ACTN1 (101438860): alpha-actinin-1 isoform X1 [K05699]
  VCL (101429575): vinculin isoform X1 [K05700]
  SRC (101426457): proto-oncogene tyrosine-protein kinase Src [K05704; EC 2.7.10.2]
  ITGB1 (101428656): integrin beta-1 [K05719]
  PTK2 (101420176): focal adhesion kinase 1 isoform X1 [K05725; EC 2.7.10.2]
  BCAR1 (101444214): breast cancer anti-estrogen resistance protein 1 isoform X1 [K05726]
  DIAPH1 (101412724): LOW QUALITY PROTEIN: protein diaphanous homolog 1 [K05740]
  WASF2 (101438258): wiskott-Aldrich syndrome protein family member 2 [K05748]
  WASF1 (101435156): LOW QUALITY PROTEIN: wiskott-Aldrich syndrome protein family member 1 [K05753]
  ARPC5L (101434191): actin-related protein 2/3 complex subunit 5-like protein [K05754]
  ARPC5 (101438370): actin-related protein 2/3 complex subunit 5 [K05754]
  ARPC4 (105745582): actin-related protein 2/3 complex subunit 4 [K05755]
  ARPC3 (101418884): actin-related protein 2/3 complex subunit 3 [K05756]
  ARPC1B (101410749): actin-related protein 2/3 complex subunit 1B [K05757]
  101425573: LOW QUALITY PROTEIN: actin-related protein 2/3 complex subunit 1A-like [K05757]
  ARPC1A (101435756): actin-related protein 2/3 complex subunit 1A [K05757]
  ARPC2 (101439790): actin-related protein 2/3 complex subunit 2 [K05758]
  101411780: profilin-2-like [K05759]
  PFN2 (101429306): profilin-2 isoform X2 [K05759]
  PFN3 (101432103): profilin-3 [K05759]
  PFN1 (101436051): profilin-1 [K05759]
  PFN4 (111758723): profilin-4 [K05759]
  PXN (101435491): paxillin isoform X1 [K05760]
  PLCD3 (101419780): 1-phosphatidylinositol 4,5-bisphosphate phosphodiesterase delta-3 isoform X1 [K05857; EC 3.1.4.11]
  PLCD1 (101443322): 1-phosphatidylinositol 4,5-bisphosphate phosphodiesterase delta-1 [K05857; EC 3.1.4.11]
  PLCB3 (101413654): 1-phosphatidylinositol 4,5-bisphosphate phosphodiesterase beta-3 isoform X2 [K05858; EC 3.1.4.11]
  PLCB4 (101419878): LOW QUALITY PROTEIN: 1-phosphatidylinositol 4,5-bisphosphate phosphodiesterase beta-4 [K05858; EC 3.1.4.11]
  PLCB1 (101420315): 1-phosphatidylinositol 4,5-bisphosphate phosphodiesterase beta-1 isoform X1 [K05858; EC 3.1.4.11]
  PLCB2 (101427179): 1-phosphatidylinositol 4,5-bisphosphate phosphodiesterase beta-2 isoform X2 [K05858; EC 3.1.4.11]
  PLCG2 (101428386): LOW QUALITY PROTEIN: 1-phosphatidylinositol 4,5-bisphosphate phosphodiesterase gamma-2 [K05859; EC 3.1.4.11]
  PLCE1 (101438594): LOW QUALITY PROTEIN: 1-phosphatidylinositol 4,5-bisphosphate phosphodiesterase epsilon-1-like [K05860; EC 3.1.4.11]
  PLCZ1 (101432969): LOW QUALITY PROTEIN: 1-phosphatidylinositol 4,5-bisphosphate phosphodiesterase zeta-1 [K05861; EC 3.1.4.11]
  VDAC1 (101413064): voltage-dependent anion-selective channel protein 1 [K05862]
  PPID (101440057): peptidyl-prolyl cis-trans isomerase D [K05864; EC 5.2.1.8]
  PRKCD (101440758): protein kinase C delta type isoform X1 [K06068; EC 2.7.11.13]
  CTTN (101419477): src substrate cortactin isoform X1 [K06106]
  HCLS1 (101429521): hematopoietic lineage cell-specific protein [K06106]
  CD44 (101420398): CD44 antigen [K06256]
  TLN1 (101412315): talin-1 [K06271]
  TLN2 (101436527): talin-2 isoform X2 [K06271]
  ILK (101430574): integrin-linked protein kinase isoform X1 [K06272; EC 2.7.11.1]
  ITGA5 (101422146): integrin alpha-5 [K06484]
  MDM2 (101418463): E3 ubiquitin-protein ligase Mdm2 isoform X1 [K06643; EC 2.3.2.27]
  UBE2D2 (101414395): ubiquitin-conjugating enzyme E2 D2 [K06689; EC 2.3.2.23]
  UBE2D3 (101429606): ubiquitin-conjugating enzyme E2 D3 isoform X2 [K06689; EC 2.3.2.23]
  UBE2D1 (101439968): ubiquitin-conjugating enzyme E2 D1 isoform X2 [K06689; EC 2.3.2.23]
  111764391: ubiquitin-conjugating enzyme E2 D [K06689; EC 2.3.2.23]
  FOXO1 (101412377): forkhead box protein O1 [K07201]
  105745292: LOW QUALITY PROTEIN: forkhead box protein O1-like [K07201]
  MTOR (101434069): LOW QUALITY PROTEIN: serine/threonine-protein kinase mTOR [K07203; EC 2.7.11.1]
  RPTOR (101433259): regulatory-associated protein of mTOR [K07204]
  IKBKB (101411204): inhibitor of nuclear factor kappa-B kinase subunit beta isoform X1 [K07209; EC 2.7.11.10]
  IKBKG (101439489): NF-kappa-B essential modulator isoform X1 [K07210]
  101411079: B-cell CLL/lymphoma 10 [K07368]
  BCL10 (101419972): B-cell lymphoma/leukemia 10 [K07368]
  MALT1 (101447280): mucosa-associated lymphoid tissue lymphoma translocation protein 1 isoform X1 [K07369; EC 3.4.22.-]
  101417169: LOW QUALITY PROTEIN: ADP-ribosylation factor 2-like [K07937]
  ARF1 (101446137): ADP-ribosylation factor 1 [K07937]
  ARF6 (101433245): ADP-ribosylation factor 6 [K07941]
  PIK3R4 (101420428): phosphoinositide 3-kinase regulatory subunit 4 [K08333; EC 2.7.11.1]
  BECN1 (101434817): beclin-1 [K08334]
  ATG12 (101424980): ubiquitin-like protein ATG12 [K08336]
  ATG5 (101444274): autophagy protein 5 [K08339]
  CAPNS1 (101413666): calpain, small subunit 1 [K08583]
  NOD1 (101446756): nucleotide-binding oligomerization domain-containing protein 1 [K08727]
  CYCS (101413106): cytochrome c [K08738]
  101413908: cytochrome c [K08738]
  101416149: cytochrome c [K08738]
  101433110: cytochrome c [K08738]
  101442884: cytochrome c [K08738]
  111759729: cytochrome c [K08738]
  111763660: cytochrome c [K08738]
  111764560: cytochrome c [K08738]
  101412320: ubiquitin B/C [K08770]
  UBC (101415901): polyubiquitin-C [K08770]
  101425186: ubiquitin B/C [K08770]
  UBB (101432131): polyubiquitin-B [K08770]
  GSK3A (101417457): glycogen synthase kinase-3 alpha isoform X1 [K08822; EC 2.7.11.26]
  RIPK2 (101422988): receptor-interacting serine/threonine-protein kinase 2 [K08846; EC 2.7.11.1]
  FOXO3 (101419568): forkhead box protein O3 [K09408]
  TRAF5 (101434084): LOW QUALITY PROTEIN: TNF receptor-associated factor 5 [K09849]
  CXCL8 (101441641): interleukin-8 precursor [K10030]
  TLR4 (101436464): toll-like receptor 4 [K10160]
  TLR5 (101428112): LOW QUALITY PROTEIN: toll-like receptor 5 [K10168]
  MYL2 (101441500): myosin regulatory light chain 2, ventricular/cardiac muscle isoform [K10351]
  MAP1LC3B (101411580): microtubule-associated proteins 1A/1B light chain 3B [K10435]
  101423479: microtubule-associated proteins 1A/1B light chain 3B [K10435]
  MAP1LC3A (101432515): microtubule-associated proteins 1A/1B light chain 3A [K10435]
  101440826: ubiquitin-conjugating enzyme E2 N-like [K10580; EC 2.3.2.23]
  UBE2N (101443691): ubiquitin-conjugating enzyme E2 N [K10580; EC 2.3.2.23]
  RBCK1 (101414533): RanBP-type and C3HC4-type zinc finger-containing protein 1 [K10630; EC 2.3.2.31]
  101413700: ubiquitin-conjugating enzyme E2 variant 2-like [K10704]
  101415367: ubiquitin-conjugating enzyme E2 variant 1 [K10704]
  UBE2V2 (101416083): ubiquitin-conjugating enzyme E2 variant 2 [K10704]
  UBE2V1 (101442932): ubiquitin-conjugating enzyme E2 variant 1 isoform X1 [K10704]
  H3-3B (101411400): histone H3.3 [K11253]
  101415819: histone H3.3-like [K11253]
  101422723: histone H3.3-like [K11253]
  H3-3A (101422860): histone H3.3 [K11253]
  101425821: histone H3 [K11253]
  H3-4 (101426345): histone H3.1 [K11253]
  101427758: histone H3.1 [K11253]
  H3C3 (101430525): histone H3.1 [K11253]
  101432271: histone H3.1 [K11253]
  101438452: uncharacterized protein LOC101438452 [K11253]
  101443856: LOW QUALITY PROTEIN: uncharacterized protein LOC101443856 [K11253]
  101446585: uncharacterized protein LOC101446585 [K11253]
  CBX3 (101431963): chromobox protein homolog 3 [K11586]
  RNF31 (101436592): E3 ubiquitin-protein ligase RNF31 [K11974; EC 2.3.2.31]
  FOXO4 (101429375): forkhead box protein O4 [K12358]
  ELMO1 (101419741): engulfment and cell motility protein 1 [K12366]
  CCL5 (101438491): C-C motif chemokine 5 isoform X2 [K12499]
  STING1 (101434300): LOW QUALITY PROTEIN: stimulator of interferon genes protein [K12654]
  MYL7 (101427147): myosin regulatory light chain 2, atrial isoform [K12754]
  MYL9 (101426465): myosin regulatory light polypeptide 9 [K12755]
  MYL10 (101424138): myosin regulatory light chain 10 isoform X1 [K12756]
  101441570: myosin regulatory light polypeptide 9 isoform X1 [K12757]
  101442307: myosin regulatory light chain 12B [K12757]
  MYL11 (101425835): myosin regulatory light chain 2, skeletal muscle isoform [K12758]
  ARHGEF2 (101447299): rho guanine nucleotide exchange factor 2 isoform X1 [K12791]
  TAB3 (101414179): TGF-beta-activated kinase 1 and MAP3K7-binding protein 3 isoform X2 [K12793]
  PYCARD (101413966): apoptosis-associated speck-like protein containing a CARD [K12799]
  NLRP3 (101435494): NACHT, LRR and PYD domains-containing protein 3 [K12800]
  NLRC4 (101446914): NLR family CARD domain-containing protein 4 [K12805]
  U2AF1 (101418390): splicing factor U2AF 35 kDa subunit [K12836]
  U2AF1L4 (101427622): splicing factor U2AF 35 kDa subunit [K12836]
  DOCK1 (101412224): dedicator of cytokinesis protein 1 [K13708]
  SQSTM1 (101413958): sequestosome-1 isoform X1 [K14381]
  BNIP3 (105746695): BCL2/adenovirus E1B 19 kDa protein-interacting protein 3-like [K15464]
  RRAGA (101440182): ras-related GTP-binding protein A [K16185]
  RRAGB (101440740): Ras-related GTP-binding protein A/B [K16185]
  RRAGD (101410693): ras-related GTP-binding protein D [K16186]
  RRAGC (101415323): ras-related GTP-binding protein C [K16186]
  SEPTIN9 (101411155): septin-9 [K16938]
  SEPTIN3 (101411484): neuronal-specific septin-3 isoform X1 [K16938]
  SEPTIN12 (101438227): septin-12 [K16938]
  SEPTIN8 (101410990): septin-8 isoform X1 [K16939]
  SEPTIN6 (101440925): septin-6 isoform X1 [K16939]
  SEPTIN11 (101441859): septin-11 isoform X1 [K16939]
  SEPTIN2 (101439838): septin-2 isoform X1 [K16942]
  SEPTIN7 (101426362): septin-7 [K16944]
  101431710: septin-7 [K16944]
  ACTR2 (101441119): actin-related protein 2 [K17260]
  ROCK2 (101428161): LOW QUALITY PROTEIN: rho-associated protein kinase 2-like [K17388; EC 2.7.11.39]
  FOXO6 (101441208): forkhead box protein O6 [K17847]
  ATG14 (101437676): beclin 1-associated autophagy-related key regulator [K17889]
  101417973: LOW QUALITY PROTEIN: autophagy-related protein 16-1-like [K17890]
  ATG16L1 (101444825): autophagy-related protein 16-1 isoform X1 [K17890]
  WIPI1 (101417865): WD repeat domain phosphoinositide-interacting protein 1 isoform X3 [K17908]
  WIPI2 (101440824): WD repeat domain phosphoinositide-interacting protein 2 [K17908]
  TECPR1 (101435449): tectonin beta-propeller repeat-containing protein 1 [K17988]
  PRKCE (101447884): protein kinase C epsilon type isoform X1 [K18050; EC 2.7.11.13]
  PRKCQ (101410614): protein kinase C theta type [K18052; EC 2.7.11.13]
  CYTH2 (101415773): cytohesin-2 [K18441]
  CYTH3 (101421521): cytohesin-3 isoform X1 [K18441]
  CYTH1 (101443219): cytohesin-1 isoform X1 [K18441]
  CYTH4 (101445050): cytohesin-4 [K18441]
  ACTR3B (101420224): actin-related protein 3B isoform X2 [K18584]
  ACTR3 (101420876): actin-related protein 3 [K18584]
  ELMO2 (101441109): engulfment and cell motility protein 2 [K18985]
  FNBP1 (101419508): formin-binding protein 1 isoform X1 [K20121]
  FNBP1L (101430590): formin-binding protein 1-like [K20121]
  SHARPIN (101441412): shank-associated RH domain-interacting protein [K20894]
  CALCOCO2 (101416523): calcium-binding and coiled-coil domain-containing protein 2 [K21348]
  GLMN (101410855): glomulin [K23345]
  WASL (101420825): neural Wiskott-Aldrich syndrome protein [K23612]
  TIFA (101433624): TRAF-interacting protein with FHA domain-containing protein A [K23826]
  101413163: TNFAIP3-interacting protein 1 [K23829]

Name of this pathway: Shigellosis - Dasypus novemcinctus (nine-banded armadillo)
KEGG pathway dnm05131
Class: Human Diseases > Infectious disease: bacterial
